Organism: Legionella erythra. Proteins placed by automatic annotation (unreviewed entries).

Member: thymidylate synthase (EC 2.1.1.45). Genes: thyA (Lery_0788, A0A0W0TT42)
  dUMP + (6R)-5,10-methylene-5,6,7,8-tetrahydrofolate = 7,8-dihydrofolate + dTMP [RHEA:12104]

Pathway: dTTP biosynthesis (pyrimidine metabolism) in Legionella erythra.
